A KEGG organism pathway
Organism: Caminibacter mediatlanticus (Prokaryotes > Bacteria > Campylobacterota > Caminibacter)
Projected from a reference pathway through KEGG orthologs, so not all of it need apply to this organism.

## Reaction sequence 1
Step 1: Pyruvate => (S)-2-Acetolactate. (S)-2-Acetolactate + CO2 <=> 2 Pyruvate (R00226, EC 2.2.1.6). Catalysed by acetolactate synthase I/II/III large subunit: FE773_06870; acetolactate synthase I/III small subunit: ilvN (FE773_06865).
Step 2: (S)-2-Acetolactate <=> 3-Hydroxy-3-methyl-2-oxobutanoic acid (R05071, EC 1.1.1.86). Catalysed by ketol-acid reductoisomerase: ilvC (FE773_07380).
Step 3: 3-Hydroxy-3-methyl-2-oxobutanoic acid <=> (R)-2,3-Dihydroxy-3-methylbutanoate. (R)-2,3-Dihydroxy-3-methylbutanoate + NADP+ <=> 3-Hydroxy-3-methyl-2-oxobutanoic acid + NADPH + H+ (R04440, EC 1.1.1.86). Catalysed by ketol-acid reductoisomerase: ilvC.
  Alternative to steps 2-3: (S)-2-Acetolactate => (R)-2,3-Dihydroxy-3-methylbutanoate. (R)-2,3-Dihydroxy-3-methylbutanoate + NADP+ <=> (S)-2-Acetolactate + NADPH + H+ (R04439, EC 1.1.1.86). Catalysed by ketol-acid reductoisomerase: ilvC.
Step 4: (R)-2,3-Dihydroxy-3-methylbutanoate => 3-Methyl-2-oxobutanoic acid. (R)-2,3-Dihydroxy-3-methylbutanoate <=> 3-Methyl-2-oxobutanoic acid + H2O (R04441, EC 4.2.1.9). Catalysed by dihydroxy-acid dehydratase: ilvD (FE773_00640).
Step 5: 3-Methyl-2-oxobutanoic acid => L-Valine. L-Valine + 2-Oxoglutarate <=> 3-Methyl-2-oxobutanoic acid + L-Glutamate (R01214, EC 2.6.1.42). Catalysed by branched-chain amino acid aminotransferase: FE773_02235.
Step 6: New starting compound: 2-Oxobutanoate => (S)-2-Aceto-2-hydroxybutanoate. Pyruvate + 2-Oxobutanoate <=> (S)-2-Aceto-2-hydroxybutanoate + CO2 (R08648, EC 2.2.1.6). Catalysed by acetolactate synthase I/II/III large subunit: FE773_06870; acetolactate synthase I/III small subunit: ilvN.
Step 7: (S)-2-Aceto-2-hydroxybutanoate <=> (R)-3-Hydroxy-3-methyl-2-oxopentanoate (R05069, EC 1.1.1.86). Catalysed by ketol-acid reductoisomerase: ilvC.
Step 8: (R)-3-Hydroxy-3-methyl-2-oxopentanoate <=> (R)-2,3-Dihydroxy-3-methylpentanoate. (R)-2,3-Dihydroxy-3-methylpentanoate + NADP+ <=> (R)-3-Hydroxy-3-methyl-2-oxopentanoate + NADPH + H+ (R05068, EC 1.1.1.86). Catalysed by ketol-acid reductoisomerase: ilvC.
Step 9: (R)-2,3-Dihydroxy-3-methylpentanoate => (S)-3-Methyl-2-oxopentanoic acid. (R)-2,3-Dihydroxy-3-methylpentanoate <=> (S)-3-Methyl-2-oxopentanoic acid + H2O (R05070, EC 4.2.1.9). Catalysed by dihydroxy-acid dehydratase: ilvD.
Step 10: (S)-3-Methyl-2-oxopentanoic acid => L-Isoleucine. L-Isoleucine + 2-Oxoglutarate <=> (S)-3-Methyl-2-oxopentanoic acid + L-Glutamate (R02199, EC 2.6.1.42). Catalysed by branched-chain amino acid aminotransferase: FE773_02235.

## Reaction sequence 2
Step 1: 3-Methyl-2-oxobutanoic acid + Acetyl-CoA => alpha-Isopropylmalate. alpha-Isopropylmalate + CoA <=> Acetyl-CoA + 3-Methyl-2-oxobutanoic acid + H2O (R01213, EC 2.3.3.13). Catalysed by 2-isopropylmalate synthase: FE773_00355.
Step 2: alpha-Isopropylmalate <=> (2R,3S)-3-Isopropylmalate. alpha-Isopropylmalate <=> 2-Isopropylmaleate + H2O (R03968, EC 4.2.1.33). Catalysed by 3-isopropylmalate/(R)-2-methylmalate dehydratase large subunit: leuC (FE773_00685); 3-isopropylmalate/(R)-2-methylmalate dehydratase small subunit: leuD (FE773_03595). Then: (2R,3S)-3-Isopropylmalate <=> 2-Isopropylmaleate + H2O (R04001, EC 4.2.1.33). Catalysed by 3-isopropylmalate/(R)-2-methylmalate dehydratase large subunit: leuC; 3-isopropylmalate/(R)-2-methylmalate dehydratase small subunit: leuD.
Step 3: (2R,3S)-3-Isopropylmalate => 4-Methyl-2-oxopentanoate. (2R,3S)-3-Isopropylmalate + NAD+ <=> (2S)-2-Isopropyl-3-oxosuccinate + NADH + H+ (R04426, EC 1.1.1.85). Catalysed by 3-isopropylmalate dehydrogenase: leuB (FE773_03590). Then: 4-Methyl-2-oxopentanoate + CO2 <=> (2S)-2-Isopropyl-3-oxosuccinate (R01652). Non-enzymatic.

## Reaction sequence 3 (genes listed for only part of it)
Step 1: Pyruvate => (R)-2-Methylmalate. Reaction R07399. No gene is listed for this step.
Step 2: (R)-2-Methylmalate => 2-Methylmaleate. (R)-2-Methylmalate <=> 2-Methylmaleate + H2O (R03896, EC 4.2.1.35). Catalysed by 3-isopropylmalate/(R)-2-methylmalate dehydratase large subunit: leuC; 3-isopropylmalate/(R)-2-methylmalate dehydratase small subunit: leuD.
Step 3: 2-Methylmaleate => D-erythro-3-Methylmalate. 2-Methylmaleate + H2O <=> D-erythro-3-Methylmalate (R03898, EC 4.2.1.35). Catalysed by 3-isopropylmalate/(R)-2-methylmalate dehydratase large subunit: leuC; 3-isopropylmalate/(R)-2-methylmalate dehydratase small subunit: leuD.
Step 4: D-erythro-3-Methylmalate => 2-Oxobutanoate. 2-Oxobutanoate + CO2 + NADH + H+ <=> D-erythro-3-Methylmalate + NAD+ (R00994, EC 1.1.1.85). Catalysed by 3-isopropylmalate dehydrogenase: leuB.

## Further reactions
  L-Threonine => 2-Oxobutanoate. L-Threonine <=> 2-Oxobutanoate + Ammonia (R00996, EC 4.3.1.19). Catalysed by threonine dehydratase: FE773_07200.
  L-Leucine <=> 4-Methyl-2-oxopentanoate. L-Leucine + 2-Oxoglutarate <=> 4-Methyl-2-oxopentanoate + L-Glutamate (R01090, EC 2.6.1.42). Catalysed by branched-chain amino acid aminotransferase: FE773_02235.

This pathway is Valine, leucine and isoleucine biosynthesis - Caminibacter mediatlanticus.
KEGG pathway cmed00290
Class: Metabolism > Amino acid metabolism

## Modules complete in this genome
  Valine/isoleucine biosynthesis, pyruvate => valine / 2-oxobutanoate => isoleucine (M00019)
  Isoleucine biosynthesis, threonine => 2-oxobutanoate => isoleucine (M00570)
  Leucine biosynthesis, 2-oxoisovalerate => 2-oxoisocaproate (M00432)
